Pathway: Aminoacyl-tRNA biosynthesis - Corynebacterium renale
KEGG pathway crl00970
Organism: Corynebacterium renale (Prokaryotes > Bacteria > Actinomycetota > Corynebacterium)
Genes are placed on KEGG's reference pathway by orthology. The organism may not use every step.
Class: Genetic Information Processing > Translation

## Reactions
L-Tyrosine => L-Tyrosyl-tRNA(Tyr). ATP + L-Tyrosine + tRNA(Tyr) <=> AMP + Diphosphate + L-Tyrosyl-tRNA(Tyr) (R02918, EC 6.1.1.1). Catalysed by tyrosyl-tRNA synthetase: tyrS (NCTC7448_01850).
L-Alanine => L-Alanyl-tRNA. ATP + L-Alanine + tRNA(Ala) <=> AMP + Diphosphate + L-Alanyl-tRNA (R03038, EC 6.1.1.7). Catalysed by alanyl-tRNA synthetase: alaS (NCTC7448_02009).
L-Arginine => L-Arginyl-tRNA(Arg). ATP + L-Arginine + tRNA(Arg) <=> AMP + Diphosphate + L-Arginyl-tRNA(Arg) (R03646, EC 6.1.1.19). Catalysed by arginyl-tRNA synthetase: argS (NCTC7448_01702).
L-Asparaginyl-tRNA(Asn) => L-Aspartyl-tRNA(Asn). L-Asparaginyl-tRNA(Asn) + L-Glutamate + Orthophosphate + ADP <=> L-Aspartyl-tRNA(Asn) + L-Glutamine + ATP + H2O (R04212, EC 6.3.5.6). Catalysed by aspartyl-tRNA(Asn)/glutamyl-tRNA(Gln) amidotransferase subunit A: gatA (NCTC7448_01742); aspartyl-tRNA(Asn)/glutamyl-tRNA(Gln) amidotransferase subunit B: gatB (NCTC7448_01746); aspartyl-tRNA(Asn)/glutamyl-tRNA(Gln) amidotransferase subunit C: gatC (NCTC7448_01741).
L-Cysteine => L-Cysteinyl-tRNA(Cys). ATP + L-Cysteine + tRNA(Cys) <=> AMP + Diphosphate + L-Cysteinyl-tRNA(Cys) (R03650, EC 6.1.1.16). Catalysed by cysteinyl-tRNA synthetase: cysS (NCTC7448_00431).
Glutaminyl-tRNA => L-Glutamyl-tRNA(Gln). Glutaminyl-tRNA + L-Glutamate + Orthophosphate + ADP <=> L-Glutamyl-tRNA(Gln) + L-Glutamine + ATP + H2O (R03905, EC 6.3.5.7). Catalysed by aspartyl-tRNA(Asn)/glutamyl-tRNA(Gln) amidotransferase subunit A: gatA; aspartyl-tRNA(Asn)/glutamyl-tRNA(Gln) amidotransferase subunit B: gatB; aspartyl-tRNA(Asn)/glutamyl-tRNA(Gln) amidotransferase subunit C: gatC.
Glycine => Glycyl-tRNA(Gly). ATP + Glycine + tRNA(Gly) <=> AMP + Diphosphate + Glycyl-tRNA(Gly) (R03654, EC 6.1.1.14). Catalysed by glycyl-tRNA synthetase: glyQS (NCTC7448_00118).
L-Histidine => L-Histidyl-tRNA(His). ATP + L-Histidine + tRNA(His) <=> AMP + Diphosphate + L-Histidyl-tRNA(His) (R03655, EC 6.1.1.21). Catalysed by histidyl-tRNA synthetase: hisS (NCTC7448_02017).
L-Isoleucine => L-Isoleucyl-tRNA(Ile). ATP + L-Isoleucine + tRNA(Ile) <=> AMP + Diphosphate + L-Isoleucyl-tRNA(Ile) (R03656, EC 6.1.1.5). Catalysed by isoleucyl-tRNA synthetase: ileS (NCTC7448_02231).
L-Leucine => L-Leucyl-tRNA. ATP + L-Leucine + tRNA(Leu) <=> AMP + Diphosphate + L-Leucyl-tRNA (R03657, EC 6.1.1.4). Catalysed by leucyl-tRNA synthetase: leuS (NCTC7448_00754).
L-Lysine => L-Lysyl-tRNA. ATP + L-Lysine + tRNA(Lys) <=> AMP + Diphosphate + L-Lysyl-tRNA (R03658, EC 6.1.1.6). Catalysed by lysyl-tRNA synthetase, class II: lysS (NCTC7448_00447).
L-Methionine => L-Methionyl-tRNA. ATP + L-Methionine + tRNA(Met) <=> AMP + Diphosphate + L-Methionyl-tRNA (R03659, EC 6.1.1.10). Catalysed by methionyl-tRNA synthetase: metS (NCTC7448_01518).
L-Methionyl-tRNA + 10-Formyltetrahydrofolate <=> Tetrahydrofolate + N-Formylmethionyl-tRNA (R03940, EC 2.1.2.9). Catalysed by methionyl-tRNA formyltransferase: Fmt (NCTC7448_01981).
L-Phenylalanine => L-Phenylalanyl-tRNA(Phe). ATP + L-Phenylalanine + tRNA(Phe) <=> AMP + Diphosphate + L-Phenylalanyl-tRNA(Phe) (R03660, EC 6.1.1.20). Catalysed by phenylalanyl-tRNA synthetase alpha chain: pheS (NCTC7448_01839); phenylalanyl-tRNA synthetase beta chain: pheT (NCTC7448_01840).
L-Proline => L-Prolyl-tRNA(Pro). ATP + L-Proline + tRNA(Pro) <=> AMP + Diphosphate + L-Prolyl-tRNA(Pro) (R03661, EC 6.1.1.15). Catalysed by prolyl-tRNA synthetase: proS (NCTC7448_02127).
L-Serine => L-Seryl-tRNA(Ser). ATP + L-Serine + tRNA(Ser) <=> AMP + Diphosphate + L-Seryl-tRNA(Ser) (R03662, EC 6.1.1.11). Catalysed by seryl-tRNA synthetase: serS (NCTC7448_00668).
L-Threonine => L-Threonyl-tRNA(Thr). ATP + L-Threonine + tRNA(Thr) <=> AMP + Diphosphate + L-Threonyl-tRNA(Thr) (R03663, EC 6.1.1.3). Catalysed by threonyl-tRNA synthetase: thrS (NCTC7448_02037).
L-Tryptophan => L-Tryptophanyl-tRNA(Trp). ATP + L-Tryptophan + tRNA(Trp) <=> AMP + Diphosphate + L-Tryptophanyl-tRNA(Trp) (R03664, EC 6.1.1.2). Catalysed by tryptophanyl-tRNA synthetase: trpS (NCTC7448_01340).
L-Valine => L-Valyl-tRNA(Val). ATP + L-Valine + tRNA(Val) <=> AMP + Diphosphate + L-Valyl-tRNA(Val) (R03665, EC 6.1.1.9). Catalysed by valyl-tRNA synthetase: valS (NCTC7448_00214).
L-Aspartate => L-Aspartyl-tRNA(Asp). tRNA(Asp) + L-Aspartate + ATP <=> L-Aspartyl-tRNA(Asp) + Diphosphate + AMP (R05577, EC 6.1.1.12). Catalysed by aspartyl-tRNA synthetase: aspS (NCTC7448_02012).
L-Glutamate => L-Glutamyl-tRNA(Glu). tRNA(Glu) + L-Glutamate + ATP <=> L-Glutamyl-tRNA(Glu) + Diphosphate + AMP (R05578, EC 6.1.1.17). Catalysed by glutamyl-tRNA synthetase: gltX_1 (NCTC7448_00949), gltX_2 (NCTC7448_01766).
L-Serine => L-Seryl-tRNA(Sec). ATP + L-Serine + tRNA(Sec) <=> AMP + Diphosphate + L-Seryl-tRNA(Sec) (R08218, EC 6.1.1.11). Catalysed by seryl-tRNA synthetase: serS.
L-Seryl-tRNA(Sec) => L-Selenocysteinyl-tRNA(Sec). L-Seryl-tRNA(Sec) + Selenophosphoric acid <=> L-Selenocysteinyl-tRNA(Sec) + Orthophosphate (R08219, EC 2.9.1.1). Catalysed by L-seryl-tRNA(Ser) seleniumtransferase: selA (NCTC7448_01629).

## Other genes on the map
NCTC7448_00343: tRNA-Ala [K14218]
NCTC7448_00822: tRNA-Ala [K14218]
NCTC7448_00824: tRNA-Ala [K14218]
NCTC7448_00825: tRNA-Ala [K14218]
NCTC7448_00271: tRNA-Arg [K14219]
NCTC7448_00933: tRNA-Arg [K14219]
NCTC7448_00936: tRNA-Arg [K14219]
NCTC7448_01478: tRNA-Arg [K14219]
NCTC7448_01684: tRNA-Arg [K14219]
NCTC7448_00107: tRNA-Asn [K14220]
NCTC7448_00357: tRNA-Asp [K14221]
NCTC7448_00358: tRNA-Asp [K14221]
NCTC7448_02045: tRNA-Cys [K14222]
NCTC7448_01575: tRNA-Gln [K14223]
NCTC7448_01767: tRNA-Gln [K14223]
NCTC7448_00359: tRNA-Glu [K14224]
NCTC7448_01768: tRNA-Glu [K14224]
NCTC7448_01776: tRNA-Glu [K14224]
NCTC7448_00248: tRNA-Gly [K14225]
NCTC7448_00587: tRNA-Gly [K14225]
NCTC7448_02042: tRNA-Gly [K14225]
NCTC7448_02044: tRNA-Gly [K14225]
NCTC7448_02047: tRNA-Gly [K14225]
NCTC7448_00287: tRNA-His [K14226]
NCTC7448_00821: tRNA-Ile [K14227]
NCTC7448_00315: tRNA-Leu [K14228]
NCTC7448_00852: tRNA-Ser [K14228]
NCTC7448_01587: tRNA-Leu [K14228]
NCTC7448_01821: tRNA-Leu [K14228]
NCTC7448_01932: tRNA-Leu [K14228]
NCTC7448_00294: tRNA-Lys [K14229]
NCTC7448_00360: tRNA-Lys [K14229]
NCTC7448_00105: tRNA-Met [K14230]
NCTC7448_01194: tRNA-Met [K14230]
NCTC7448_01421: tRNA-Met [K14230]
NCTC7448_00356: tRNA-Phe [K14231]
NCTC7448_00245: tRNA-Pro [K14232]
NCTC7448_00999: tRNA-Pro [K14232]
NCTC7448_01877: tRNA-Pro [K14232]
NCTC7448_00930: tRNA-Ser [K14233]
NCTC7448_00932: tRNA-Ser [K14233]
NCTC7448_00944: tRNA-Ser [K14233]
NCTC7448_00952: tRNA-Ser [K14233]
NCTC7448_00416: tRNA-Thr [K14234]
NCTC7448_01035: tRNA-Thr [K14234]
NCTC7448_01193: tRNA-Thr [K14234]
NCTC7448_01195: tRNA-Trp [K14235]
NCTC7448_01191: tRNA-Tyr [K14236]
NCTC7448_00084: tRNA-Val [K14237]
NCTC7448_02041: tRNA-Val [K14237]
NCTC7448_02043: tRNA-Val [K14237]
NCTC7448_02046: tRNA-Val [K14237]
NCTC7448_01628: tRNA-Sec [K14238]
